EMBL GEMs Desulfonatronum lacustre DSM 10312: Nucleotides
Organism: Desulfonatronum lacustre DSM 10312
4 reactions and 2 genes.
The model file names no subsystems; reactions are grouped by the subsystem or pathway that their identifiers have in BiGG, VMH, KEGG or MetaCyc, so a group may be only a fragment of its pathway.

1. Adenylate kinase (d form) (ADKd)
   DAMP + DATP <-> 2 DADP  (cytosol)
   Genes: WP_028572441.1

2. Adenylate kinase (CPK1)
   CMP + CTP <-> 2 CDP  (cytosol)
   Genes: WP_028572441.1

3. Adenylate kinase (CYTK2_1)
   CTP + DCMP <-> CDP + DCDP  (cytosol)
   Genes: WP_028572441.1

4. Sulfate adenylyltransferase (SADT), EC 2.7.7.4
   ATP + H+ + Sulfate -> Adenosine 5'-phosphosulfate + Diphosphate  (cytosol)
   Genes: WP_028573226.1

Genes: WP_028572441.1, WP_028573226.1